A KEGG organism pathway
Organism: Rhodococcus globerulus (Prokaryotes > Bacteria > Actinomycetota > Rhodococcus)
Genes are placed on KEGG's reference pathway by orthology. The organism may not use every step.

Reaction sequence 1
1. L-Glutamate => L-Glutamyl 5-phosphate. ATP + L-Glutamate <=> ADP + L-Glutamyl 5-phosphate (R00239, EC 2.7.2.11). Catalysed by glutamate 5-kinase: proB (KYT97_26085).
2. L-Glutamyl 5-phosphate => L-Glutamate 5-semialdehyde. L-Glutamate 5-semialdehyde + Orthophosphate + NADP+ <=> L-Glutamyl 5-phosphate + NADPH + H+ (R03313, EC 1.2.1.41). Catalysed by glutamate-5-semialdehyde dehydrogenase: KYT97_25990.
3. L-Glutamate 5-semialdehyde <=> (S)-1-Pyrroline-5-carboxylate. L-Glutamate 5-semialdehyde <=> (S)-1-Pyrroline-5-carboxylate + H2O (R03314). Non-enzymatic.
4. (S)-1-Pyrroline-5-carboxylate <=> L-Proline. L-Proline + NADP+ <=> (S)-1-Pyrroline-5-carboxylate + NADPH + H+ (R01251, EC 1.5.1.2). Catalysed by pyrroline-5-carboxylate reductase: proC (KYT97_10445).

Reaction sequence 2
1. L-Proline => (S)-1-Pyrroline-5-carboxylate. L-Proline + Quinone <=> (S)-1-Pyrroline-5-carboxylate + Hydroquinone (R01253, EC 1.5.5.2). Catalysed by proline dehydrogenase: KYT97_20035, KYT97_28035.
2. (S)-1-Pyrroline-5-carboxylate <=> L-Glutamate 5-semialdehyde. L-Glutamate 5-semialdehyde <=> (S)-1-Pyrroline-5-carboxylate + H2O (R03314). Non-enzymatic.
3. L-Glutamate 5-semialdehyde => L-Glutamate. L-Glutamate 5-semialdehyde + NADP+ + H2O <=> L-Glutamate + NADPH + H+ (R13148, EC 1.2.1.88). Catalysed by 1-pyrroline-5-carboxylate dehydrogenase: pruA (KYT97_28040).

Reaction sequence 3 (genes listed for only part of it)
1. Putrescine => N-Acetylputrescine. Reaction R01156. No gene is listed for this step.
2. N-Acetylputrescine => N4-Acetylaminobutanal. N-Acetylputrescine + H2O + Oxygen <=> N4-Acetylaminobutanal + Ammonia + Hydrogen peroxide (R04025, EC 1.4.3.4). Catalysed by monoamine oxidase: KYT97_23595.
3. N4-Acetylaminobutanal => 4-Acetamidobutanoate. N4-Acetylaminobutanal + NAD+ + H2O <=> 4-Acetamidobutanoate + NADH + H+ (R05050, EC 1.2.1.3). Catalysed by aldehyde dehydrogenase (NAD+): KYT97_04405, KYT97_05675, KYT97_06140, KYT97_13475, KYT97_15385, KYT97_15430, KYT97_15790, KYT97_22195, KYT97_23215, KYT97_23610, KYT97_23780.
4. 4-Acetamidobutanoate => 4-Aminobutanoate. Reaction R01987. No gene is listed for this step.

Further reactions
  S-Adenosylmethioninamine + Putrescine => Spermidine. S-Adenosylmethioninamine + Putrescine <=> 5'-Methylthioadenosine + Spermidine (R01920, EC 2.5.1.16). Catalysed by spermidine synthase: KYT97_16160.
  (S)-1-Pyrroline-5-carboxylate <=> L-Proline. L-Proline + NAD+ <=> (S)-1-Pyrroline-5-carboxylate + NADH + H+ (R01248, EC 1.5.1.2). Catalysed by pyrroline-5-carboxylate reductase: proC.
  N(omega)-Hydroxyarginine => Nitric oxide. 2 N(omega)-Hydroxyarginine + Reduced flavodoxin + 2 Oxygen <=> 2 L-Citrulline + 2 Nitric oxide + Oxidized flavodoxin + 2 H2O (R11713, EC 1.14.14.47). Catalysed by nitric-oxide synthase, bacterial: KYT97_11625.
  4-Guanidinobutanamide => 4-Guanidinobutanoate. 4-Guanidinobutanamide + H2O <=> 4-Guanidinobutanoate + Ammonia (R03180, EC 3.5.1.4). Catalysed by amidase: KYT97_19115, KYT97_20260, KYT97_24110, KYT97_25735, KYT97_26510.
  L-Arginine => N(omega)-Hydroxyarginine. 2 L-Arginine + 2 Reduced flavodoxin + 2 Oxygen <=> 2 N(omega)-Hydroxyarginine + 2 Oxidized flavodoxin + 2 H2O (R11712, EC 1.14.14.47). Catalysed by nitric-oxide synthase, bacterial: KYT97_11625.
  Agmatine => N-Carbamoylputrescine. Agmatine + H2O <=> N-Carbamoylputrescine + Ammonia (R01416, EC 3.5.3.12). Catalysed by agmatine deiminase: KYT97_29285.
  N-Carbamoylputrescine => Putrescine. N-Carbamoylputrescine + H2O <=> Putrescine + CO2 + Ammonia (R01152, EC 3.5.1.53). Catalysed by N-carbamoylputrescine amidase: KYT97_29280.
  Putrescine => 4-Aminobutyraldehyde. Putrescine + Oxygen + H2O <=> 4-Aminobutyraldehyde + Ammonia + Hydrogen peroxide (R01151, EC 1.4.3.10). Catalysed by putrescine oxidase: KYT97_29250.
  4-Aminobutyraldehyde => 4-Aminobutanoate. 4-Aminobutyraldehyde + NADP+ + H2O <=> 4-Aminobutanoate + NADPH + H+ (R01986, EC 1.2.1.3). Catalysed by aldehyde dehydrogenase (NAD+): KYT97_04405, KYT97_05675, KYT97_06140, KYT97_13475, KYT97_15385, KYT97_15430, KYT97_15790, KYT97_22195, KYT97_23215, KYT97_23610, KYT97_23780.
  4-Aminobutyraldehyde => 4-Aminobutanoate. 4-Aminobutyraldehyde + NAD+ + H2O <=> 4-Aminobutanoate + NADH + H+ (R02549, EC 1.2.1.3). Catalysed by aldehyde dehydrogenase (NAD+): KYT97_04405, KYT97_05675, KYT97_06140, KYT97_13475, KYT97_15385, KYT97_15430, KYT97_15790, KYT97_22195, KYT97_23215, KYT97_23610, KYT97_23780.
  Putrescine => 4-Aminobutyraldehyde. Putrescine + Pyruvate <=> 4-Aminobutyraldehyde + L-Alanine (R08714, EC 2.6.1.113). Catalysed by putrescine---pyruvate transaminase: KYT97_01455.
  Creatinine => N-Methylhydantoin. Creatinine + H2O <=> N-Methylhydantoin + Ammonia (R02922, EC 3.5.4.21). Catalysed by cytosine/creatinine deaminase: KYT97_24245.
  N-Methylhydantoin <=> N-Carbamoylsarcosine. ATP + N-Methylhydantoin + 2 H2O <=> ADP + Orthophosphate + N-Carbamoylsarcosine (R03187, EC 3.5.2.14). Catalysed by N-methylhydantoinase A: KYT97_04100, KYT97_18305, KYT97_18865; N-methylhydantoinase B: KYT97_04105, KYT97_18300, KYT97_18870.
  L-Glutamate 5-semialdehyde => L-Glutamate. L-Glutamate 5-semialdehyde + NAD+ + H2O <=> L-Glutamate + NADH + H+ (R00245, EC 1.2.1.88). Catalysed by 1-pyrroline-5-carboxylate dehydrogenase: pruA.
  (S)-1-Pyrroline-5-carboxylate => L-Glutamate. (S)-1-Pyrroline-5-carboxylate + NAD+ + 2 H2O <=> L-Glutamate + NADH + H+ (R00707, EC 1.2.1.88). Catalysed by 1-pyrroline-5-carboxylate dehydrogenase: pruA.
  L-1-Pyrroline-3-hydroxy-5-carboxylate => Hydroxyproline. Hydroxyproline + NAD+ <=> L-1-Pyrroline-3-hydroxy-5-carboxylate + NADH + H+ (R03291, EC 1.5.1.2). Catalysed by pyrroline-5-carboxylate reductase: proC.
  L-1-Pyrroline-3-hydroxy-5-carboxylate => Hydroxyproline. Hydroxyproline + NADP+ <=> L-1-Pyrroline-3-hydroxy-5-carboxylate + NADPH + H+ (R03293, EC 1.5.1.2). Catalysed by pyrroline-5-carboxylate reductase: proC.
  L-4-Hydroxyglutamate semialdehyde => L-erythro-4-Hydroxyglutamate. L-erythro-4-Hydroxyglutamate + NADH + H+ <=> L-4-Hydroxyglutamate semialdehyde + NAD+ + H2O (R05051, EC 1.2.1.88). Catalysed by 1-pyrroline-5-carboxylate dehydrogenase: pruA.
  L-erythro-4-Hydroxyglutamate => (4R)-4-Hydroxy-2-oxoglutarate. L-erythro-4-Hydroxyglutamate + 2-Oxoglutarate <=> (4R)-4-Hydroxy-2-oxoglutarate + L-Glutamate (R05052, EC 2.6.1.1). Catalysed by aspartate aminotransferase: KYT97_21010.
  L-1-Pyrroline-3-hydroxy-5-carboxylate => L-erythro-4-Hydroxyglutamate. L-1-Pyrroline-3-hydroxy-5-carboxylate + NAD+ + 2 H2O <=> L-erythro-4-Hydroxyglutamate + NADH + H+ (R04444, EC 1.2.1.88). Catalysed by 1-pyrroline-5-carboxylate dehydrogenase: pruA.
  L-1-Pyrroline-3-hydroxy-5-carboxylate => L-erythro-4-Hydroxyglutamate. L-1-Pyrroline-3-hydroxy-5-carboxylate + NADP+ + 2 H2O <=> L-erythro-4-Hydroxyglutamate + NADPH + H+ (R04445, EC 1.2.1.88). Catalysed by 1-pyrroline-5-carboxylate dehydrogenase: pruA.
  Peptide => L-Proline. Peptide + H2O <=> L-Proline + Peptide (R00135, EC 3.4.11.5). Catalysed by proline iminopeptidase: pip (KYT97_18065), pip (KYT97_25355).

Other genes on the map
  speB (KYT97_22340): agmatinase [K25365; EC 3.5.3.7, 3.5.3.10]

The pathway described above: Arginine and proline metabolism - Rhodococcus globerulus
KEGG pathway rgo00330
Class: Metabolism > Amino acid metabolism

Modules complete in this genome
  Proline biosynthesis, glutamate => proline (M00015)
  Proline degradation, proline => glutamate (M00970)
